Cell division > meiotic recombination > meiotic double strand break initiation > meiotic topoisomerase-VI complex > accessory component MIDGET
Beta vulgaris subsp. vulgaris, MapMan bin assignment (MapMan store resource 534)

Identifier: 13.3.2.1.3
Parent bin: Cell division > meiotic recombination > meiotic double strand break initiation > meiotic topoisomerase-VI complex

Genes assigned to this bin (1):
- bv3_050530_recp
